Organism: Halorubrum lacusprofundi ATCC 49239, genome GCF_000022205.1 (Euryarchaeota); 6 of 10 orthologous groups of one pathway present.

- ThrA, Homoserine dehydrogenase (COG0460; EC 1.1.1.3): HLAC_RS00785 (WP_012659403.1, 328 aa)
  (1) L-homoserine + NAD(+) = L-aspartate 4-semialdehyde + NADH + H(+). (2) L-homoserine + NADP(+) = L-aspartate 4-semialdehyde + NADPH + H(+)
- MetC, Cystathionine gamma-synthase (COG0626; EC 2.5.1.48): HLAC_RS07670 (WP_015910274.1, 402 aa)
  O-succinyl-L-homoserine + L-cysteine = L,L-cystathionine + succinate + H(+)
- MET2, Homoserine O-acetyltransferase (COG2021; EC 2.3.1.31): HLAC_RS12655 (WP_015911234.1, 433 aa)
  L-homoserine + acetyl-CoA = O-acetyl-L-homoserine + CoA
- MET17, O-acetylhomoserine sulfhydrylase (COG2873; EC 2.5.1.49): HLAC_RS12660 (WP_015911235.1, 432 aa), HLAC_RS13115 (WP_015911323.1, 433 aa)
  O-acetyl-L-homoserine + methanethiol = L-methionine + acetate + H(+)
- MetE, Methionine synthase II (cobalamin-independent) (COG0620; EC 2.1.1.14): HLAC_RS10480 (WP_015910807.1, 333 aa), HLAC_RS10485 (WP_015910808.1, 356 aa)
  5-methyltetrahydropteroyltri-L-glutamate + L-homocysteine = tetrahydropteroyltri-L-glutamate + L-methionine
- MetK2, Archaeal S-adenosylmethionine synthetase (COG1812; EC 2.5.1.6): HLAC_RS06920 (WP_015910124.1, 400 aa)
  L-methionine + ATP + H2O = S-adenosyl-L-methionine + phosphate + diphosphate
Not found in this genome: MetA (COG1897), MetH1 (COG0646), MetH2 (COG1410), MetK (COG0192)

Pathway or system: Methionine biosynthesis.
